# Nutrient uptake > nitrogen assimilation > glutamate deamination

Organism: Aquilegia oxysepala
Source: MapMan bin assignment (PLAZA 5.0)

Nutrient uptake > nitrogen assimilation > glutamate deamination > glutamate dehydrogenase (4):
Aqoxy3G02654, Aqoxy7G01307, Aqoxy180s011, Aqoxy1G00485

Identifier: 25.1.5
Parent bin: Nutrient uptake > nitrogen assimilation
Child terms with annotated genes: Nutrient uptake > nitrogen assimilation > glutamate deamination > glutamate dehydrogenase (4)
